# DNA replication - Dipodomys spectabilis (banner-tailed kangaroo rat)
KEGG pathway dsp03030
Organism: Dipodomys spectabilis (banner-tailed kangaroo rat) (Eukaryotes > Animals > Mammals > Rodents)
Genes are placed on KEGG's reference pathway by orthology. The organism may not use every step.
Class: Genetic Information Processing > Replication and repair

A complex network of interacting proteins and enzymes is required for DNA replication. Generally, DNA replication follows a multistep enzymatic pathway. At the DNA replication fork, a DNA helicase (DnaB or MCM complex) precedes the DNA synthetic machinery and unwinds the duplex parental DNA in cooperation with the SSB or RPA. On the leading strand, replication occurs continuously in a 5 to 3 direction, whereas on the lagging strand, DNA replication occurs discontinuously by synthesis and joining of short Okazaki fragments. In prokaryotes, the leading strand replication apparatus consists of a DNA polymerase (pol III core), a sliding clamp (beta), and a clamp loader (gamma delta complex). The DNA primase (DnaG) is needed to form RNA primers. Normally, during replication of the lagging-strand DNA template, an RNA primer is removed either by an RNase H or by the 5 to 3 exonuclease activity of DNA pol I, and the DNA ligase joins the Okazaki fragments. In eukaryotes, three DNA polymerases (alpha, delta, and epsilon) have been identified. DNA primase forms a permanent complex with DNA polymerase alpha. PCNA and RFC function as a clamp and a clamp loader. FEN 1 and RNase H1 remove the RNA from the Okazaki fragments and DNA ligase I joins the DNA.

Genes
  Pole (122096667): DNA polymerase epsilon catalytic subunit A [K02324; EC 2.7.7.7]
  Rfc4 (122098708): replication factor C subunit 4 [K10755]
  Rfc5 (122099005): replication factor C subunit 5 [K10756]
  Pola1 (122099619): DNA polymerase alpha catalytic subunit [K02320; EC 2.7.7.7]
  Rnaseh2a (122100245): ribonuclease H2 subunit A [K10743; EC 3.1.26.4]
  Mcm3 (122101581): DNA replication licensing factor MCM3 [K02541; EC 5.6.2.3]
  Mcm2 (122102516): DNA replication licensing factor MCM2 [K02540; EC 5.6.2.3]
  Rpa1 (122103277): replication protein A 70 kDa DNA-binding subunit [K07466]
  Rnaseh2c (122104919): ribonuclease H2 subunit C [K10745]
  Pola2 (122104939): DNA polymerase alpha subunit B [K02321]
  Fen1 (122105291): flap endonuclease 1 [K04799; EC 3.1.-.-]
  Pold4 (122105304): DNA polymerase delta subunit 4 isoform X1 [K03505]
  Ssbp1 (122105900): single-stranded DNA-binding protein, mitochondrial [K03111]
  Pole2 (122106499): DNA polymerase epsilon subunit 2 isoform X1 [K02325; EC 2.7.7.7]
  Rfc1 (122106646): replication factor C subunit 1 isoform X1 [K10754]
  Rnaseh1 (122108828): ribonuclease H1 [K03469; EC 3.1.26.4]
  Mcm6 (122110812): DNA replication licensing factor MCM6 [K02542; EC 5.6.2.3]
  Rfc3 (122112588): replication factor C subunit 3 [K10756]
  122112629: replication protein A 30 kDa subunit-like [K10741]
  Rnaseh2b (122112736): ribonuclease H2 subunit B isoform X1 [K10744]
  Mcm4 (122113191): DNA replication licensing factor MCM4 [K02212; EC 5.6.2.3]
  Mcm7 (122113579): DNA replication licensing factor MCM7 isoform X1 [K02210; EC 5.6.2.3]
  Pold3 (122114675): DNA polymerase delta subunit 3 [K03504]
  Rfc2 (122114810): replication factor C subunit 2 [K10755]
  Rpa2 (122115310): replication protein A 32 kDa subunit [K10739]
  Mcm5 (122119229): DNA replication licensing factor MCM5 [K02209; EC 5.6.2.3]
  Pcna (122120257): proliferating cell nuclear antigen [K04802]
  Pole3 (122121198): DNA polymerase epsilon subunit 3 [K02326; EC 2.7.7.7]
  Rpa3 (122121836): replication protein A 14 kDa subunit [K10740]
  Dna2 (122122380): DNA replication ATP-dependent helicase/nuclease DNA2 [K10742; EC 5.6.2.3, 3.1.-.-]
  122122502: replication protein A 32 kDa subunit-like [K10739]
  Prim2 (122122638): DNA primase large subunit [K02685]
  Prim1 (122124121): DNA primase small subunit isoform X1 [K02684; EC 2.7.7.102]
  Pole4 (122125160): DNA polymerase epsilon subunit 4 [K03506; EC 2.7.7.7]
  Pold1 (122125610): DNA polymerase delta catalytic subunit [K02327; EC 2.7.7.7]
  Lig1 (122125798): DNA ligase 1 [K10747; EC 6.5.1.1, 6.5.1.6, 6.5.1.7]
  Pold2 (122128083): DNA polymerase delta subunit 2 isoform X1 [K02328]
